External stimuli response > drought
Zoysia japonica ssp. nagirizaki, MapMan bin assignment (PLAZA 5.0)

Identifier: 26.5
Parent bin: External stimuli response
Child terms with annotated genes: External stimuli response > drought > stomatal closure signalling (1)

External stimuli response > drought > stomatal closure signalling (1):
- Zjn_sc00045.1.g04280.1.sm.mkhc
